A KEGG organism pathway
Organism: Rouxiella badensis subsp. acadiensis (Prokaryotes > Bacteria > Enterobacteria > Rouxiella)
Genes are placed on KEGG's reference pathway by orthology. The organism may not use every step.

Genes:
- wecA (H2866_08900): UDP-N-acetylglucosamine--undecaprenyl-phosphate N-acetylglucosaminephosphotransferase [K02851; EC 2.7.8.33, 2.7.8.35]

This pathway is O-Antigen repeat unit biosynthesis - Rouxiella badensis subsp. acadiensis.
KEGG pathway rbad00542
Class: Metabolism > Glycan biosynthesis and metabolism
